Gut microbiome atlas model msp_1169c: Fructose and mannose metabolism
Organism: Sphaerochaeta sp. Phil3 (metagenomic species pangenome msp_1169c)
6 reactions.
The model file names no subsystems; reactions are grouped by the subsystem or pathway that their identifiers have in BiGG, VMH, KEGG or MetaCyc, so a group may be only a fragment of its pathway.

1. D-Glucitol:NAD+ 2-oxidoreductase (rxn00634), EC 1.1.1.14, 1.1.1.15
   NAD + Sorbitol ⇌ NADH + H+ + D-Fructose  (cytosol)

2. ATP:D-fructose-1-phosphate 6-phosphotransferase (rxn01492), EC 2.7.1.56
   ATP + D-fructose-1-phosphate → ADP + D-fructose-1,6-bisphosphate  (cytosol)

3. L-Fuculose-1-phosphate lactaldehyde-lyase (rxn01620), EC 4.1.2.17
   L-Fuculose1-phosphate ⇌ Glycerone-phosphate + L-Lactaldehyde  (cytosol)

4. D-Fructose 1-phosphate D-glyceraldehyde-3-phosphate-lyase (rxn01870), EC 4.1.2.13
   D-fructose-1-phosphate → Glycerone-phosphate + D-Glyceraldehyde  (cytosol)

5. Protein-N(pai)-phosphohistidine:sugar N(pai)-phosphotransferase (rxn06201), EC 2.7.1.69
   H+ + D-Mannose + Protein N-pros-phosphohistidine → D-mannose-6-phosphate + Protein histidine  (cytosol)

6. D-Mannose 6-phosphate 1,6-phosphomutase (rxn01329), EC 5.4.2.8
   D-mannose-6-phosphate ⇌ D-Mannose1-phosphate  (cytosol)